EMBL GEMs Poseidonocella pacifica DSM 29316: Transport, Outer Membrane Porin
Organism: Poseidonocella pacifica DSM 29316
72 reactions and 6 genes.
The model file names no subsystems; reactions are grouped by the subsystem or pathway that their identifiers have in BiGG, VMH, KEGG or MetaCyc, so a group may be only a fragment of its pathway.

reaction | equation | compartment | EC | gene rule | PMID
23cAMP transport via diffusion (extracellular to periplasm) | 2',3'-Cyclic AMP [extracellular space] ⇌ 2',3'-Cyclic AMP [periplasm] | several | - | - | -
23cCMP transport via diffusion (extracellular to periplasm) | 2',3'-Cyclic CMP [extracellular space] ⇌ 2',3'-Cyclic CMP [periplasm] | several | - | - | -
23cGMP transport via diffusion (extracellular to periplasm) | 2',3'-Cyclic GMP [extracellular space] ⇌ 2',3'-Cyclic GMP [periplasm] | several | - | - | -
23cUMP transport via diffusion (extracellular to periplasm) | 2',3'-Cyclic UMP [extracellular space] ⇌ 2',3'-Cyclic UMP [periplasm] | several | - | - | -
Acetate transport via diffusion (extracellular to periplasm) | Acetate [extracellular space] ⇌ Acetate [periplasm] | several | - | WP_092064608.1 or WP_092065681.1 | -
GlcNAc-anhMurNAc transport via diffusion (extracellular to periplasm) | N-Acetyl-D-glucosamine(anhydrous)N-Acetylmuramic acid [extracellular space] ⇌ N-Acetyl-D-glucosamine(anhydrous)N-Acetylmuramic acid [periplasm] | several | - | - | -
Arsenite transport via diffusion (extracellular to periplasm) | Arsenite [extracellular space] ⇌ Arsenite [periplasm] | several | - | - | -
Butanesulfonate transport via diffusion (extracellular to periplasm) | Butanesulfonate [extracellular space] ⇌ Butanesulfonate [periplasm] | several | - | WP_092064608.1 or WP_092065681.1 | -
Butyrate transport via diffusion (extracellular to periplasm) | Butyrate (n-C4:0) [extracellular space] ⇌ Butyrate (n-C4:0) [periplasm] | several | - | WP_092064608.1 or WP_092065681.1 | -
Calcium (Ca+2) transport via diffusion (extracellular to periplasm) | Calcium [extracellular space] ⇌ Calcium [periplasm] | several | 3.6.3.8 | WP_092064608.1 or WP_092065681.1 | -
Cadmium (Cd+2) transport via diffusion (extracellular to periplasm) | Cadmium [extracellular space] ⇌ Cadmium [periplasm] | several | - | WP_092064608.1 or WP_092065681.1 | -
Choline transport via diffusion (extracellular to periplasm) | Choline [extracellular space] ⇌ Choline [periplasm] | several | - | - | -
Chloride (Cl-1) transport via diffusion (extracellular to periplasm) | Chloride [extracellular space] ⇌ Chloride [periplasm] | several | - | WP_092064608.1 or WP_092065681.1 | -
CO2 transport via diffusion (extracellular to periplasm) | CO2 [extracellular space] ⇌ CO2 [periplasm] | several | - | WP_092064608.1 or WP_092065681.1 | -
Cobalt (Co+2) transport via diffusion (extracellular to periplasm) | Co2+ [extracellular space] ⇌ Co2+ [periplasm] | several | - | WP_092064608.1 or WP_092065681.1 | -
Copper (Cu+2) transport via diffusion (extracellular to periplasm) | Cu2+ [extracellular space] ⇌ Cu2+ [periplasm] | several | - | WP_092064608.1 or WP_092065681.1 | -
Cytidine transport via diffusion (extracellular to periplasm) | Cytidine [extracellular space] ⇌ Cytidine [periplasm] | several | - | - | -
D-Alanine transport via diffusion (extracellular to periplasm) | D-Alanine [extracellular space] ⇌ D-Alanine [periplasm] | several | - | - | -
D-arabinose transport via diffusion (extracellular to periplasm) | D Arabinose [extracellular space] ⇌ D Arabinose [periplasm] | several | - | WP_092066779.1 or WP_092066847.1 | -
Ethanol transport via diffusion (extracellular to periplasm) | Ethanol [extracellular space] ⇌ Ethanol [periplasm] | several | - | WP_092064608.1 or WP_092065681.1 | -
Iron (II) transport via diffusion (extracellular to periplasm) | Fe2+ [extracellular space] ⇌ Fe2+ [periplasm] | several | - | WP_092064608.1 or WP_092065681.1 | -
Iron (III) transport via diffusion (extracellular to periplasm) | Fe3+ [extracellular space] ⇌ Fe3+ [periplasm] | several | - | WP_092064608.1 or WP_092065681.1 | -
Formamide transport via diffusion extracellular to periplasm | Formamide [extracellular space] ⇌ Formamide [periplasm] | several | - | WP_092066779.1 | -
Formate transport via diffusion (extracellular to periplasm) | Formate [extracellular space] ⇌ Formate [periplasm] | several | - | WP_092064608.1 or WP_092065681.1 | -
Glycero-3-phosphocholine transport via diffusion (extracellular to periplasm) | Sn-Glycero-3-phosphocholine [extracellular space] ⇌ Sn-Glycero-3-phosphocholine [periplasm] | several | - | - | -
Glycero-3-phospho-1-inositol transport via diffusion (extracellular to periplasm) | Sn-Glycero-3-phospho-1-inositol [extracellular space] ⇌ Sn-Glycero-3-phospho-1-inositol [periplasm] | several | - | - | -
Glycerophosphserine transport via diffusion (extracellular to periplasm) | Glycerophosphoserine [extracellular space] ⇌ Glycerophosphoserine [periplasm] | several | - | - | -
D-galacturonate transport via diffusion (extracellular to periplasm) | D-Galacturonate [extracellular space] ⇌ D-Galacturonate [periplasm] | several | - | WP_092064608.1 or WP_092065681.1 | -
Glucose transport via diffusion (extracellular to periplasm) | D-Glucose [extracellular space] ⇌ D-Glucose [periplasm] | several | - | - | -
D-glucuronat transport via diffusion (extracellular to periplasm) | D-Glucuronate [extracellular space] ⇌ D-Glucuronate [periplasm] | several | - | WP_092064608.1 or WP_092065681.1 | -
L-glutamine transport via diffusion (extracellular to periplasm) | L-Glutamine [extracellular space] ⇌ L-Glutamine [periplasm] | several | - | - | -
Glycine betaine transport via diffusion (extracellular to periplasm) | Glycine betaine [extracellular space] ⇌ Glycine betaine [periplasm] | several | - | - | -
Glycerol-2-phosphate transport via diffusion (extracellular to periplasm) | Glycerol 2-phosphate [extracellular space] ⇌ Glycerol 2-phosphate [periplasm] | several | - | - | -
Glycerol transport via diffusion (extracellular to periplasm) | Glycerol [extracellular space] ⇌ Glycerol [periplasm] | several | - | WP_092064608.1 or WP_092065681.1 | -
Glycine transport via diffusion (extracellular to periplasm) | Glycine [extracellular space] ⇌ Glycine [periplasm] | several | - | - | -
Guanosine transport via diffusion (extracellular to periplasm) | Guanosine [extracellular space] ⇌ Guanosine [periplasm] | several | - | - | -
H2O transport via diffusion (extracellular to periplasm) | H2O [extracellular space] ⇌ H2O [periplasm] | several | - | WP_092062613.1 or WP_092064608.1 or WP_092065643.1 or WP_092065681.1 (can also be spontaneous) | -
Hydrogen transport via diffusion (extracellular to periplasm) | H2 [extracellular space] ⇌ H2 [periplasm] | several | - | WP_092064608.1 or WP_092065681.1 | -
Mercury (Hg+2) transport via diffusion (extracellular to periplasm) | Hg2+ [extracellular space] ⇌ Hg2+ [periplasm] | several | - | - | -
Proton transport via diffusion (extracellular to periplasm) | H+ [extracellular space] ⇌ H+ [periplasm] | several | - | WP_092064608.1 or WP_092065681.1 | -
Hypoxanthine transport via diffusion (extracellular to periplasm) | Hypoxanthine [extracellular space] ⇌ Hypoxanthine [periplasm] | several | - | WP_092064608.1 or WP_092065681.1 | -
Citrate transport via diffusion extracellular to periplasm | Isocitrate [extracellular space] ⇌ Isocitrate [periplasm] | several | - | WP_092066779.1 | -
L-isoleucine transport via diffusion (extracellular to periplasm) | L-Isoleucine [extracellular space] ⇌ L-Isoleucine [periplasm] | several | - | WP_092064608.1 or WP_092065681.1 | -
Inositol transport via diffusion (extracellular to periplasm) | Myo-Inositol [extracellular space] ⇌ Myo-Inositol [periplasm] | several | - | - | -
Potassium transport via diffusion (extracellular to periplasm) | Potassium [extracellular space] ⇌ Potassium [periplasm] | several | - | WP_092064608.1 or WP_092065681.1 | -
L-leucine transport via diffusion (extracellular to periplasm) | L-Leucine [extracellular space] ⇌ L-Leucine [periplasm] | several | - | WP_092064608.1 or WP_092065681.1 | -
L-lysine transport via diffusion (extracellular to periplasm) | L-Lysine [extracellular space] ⇌ L-Lysine [periplasm] | several | - | WP_092064608.1 or WP_092065681.1 | -
Methanol transport via diffusion (extracellular to periplasm) | Methanol [extracellular space] ⇌ Methanol [periplasm] | several | - | WP_092064608.1 or WP_092065681.1 | -
L-methionine transport via diffusion (extracellular to periplasm) | L-Methionine [extracellular space] ⇌ L-Methionine [periplasm] | several | - | - | -
Magnesium (Mg+2) transport via diffusion (extracellular to periplasm) | Magnesium [extracellular space] ⇌ Magnesium [periplasm] | several | - | WP_092064608.1 or WP_092065681.1 | -
Manganese (Mn+2) transport via diffusion (extracellular to periplasm) | Mn2+ [extracellular space] ⇌ Mn2+ [periplasm] | several | - | WP_092064608.1 or WP_092065681.1 | -
Molybdate transport via diffusion (extracellular to periplasm) | Molybdate [extracellular space] ⇌ Molybdate [periplasm] | several | - | WP_092064608.1 or WP_092065681.1 | -
Sodium transport via diffusion (extracellular to periplasm) | Sodium [extracellular space] ⇌ Sodium [periplasm] | several | - | WP_092064608.1 or WP_092065681.1 | -
Ammonia transport via diffusion (extracellular to periplasm) | Ammonium [extracellular space] ⇌ Ammonium [periplasm] | several | - | WP_092064608.1 or WP_092065681.1 (can also be spontaneous) | -
Nickel transport via diffusion (extracellular to periplasm) | Nickel [extracellular space] ⇌ Nickel [periplasm] | several | - | WP_092064608.1 or WP_092065681.1 | -
Nitrite transport via diffusion (extracellular to periplasm) | Nitrite [extracellular space] ⇌ Nitrite [periplasm] | several | - | WP_092064608.1 or WP_092065681.1 | -
Nitrate transport via diffusion (extracellular to periplasm) | Nitrate [extracellular space] ⇌ Nitrate [periplasm] | several | - | WP_092064608.1 or WP_092065681.1 | -
Phosphate transport via diffusion (extracellular to periplasm) | Phosphate [extracellular space] ⇌ Phosphate [periplasm] | several | - | WP_092064608.1 or WP_092065681.1 | -
Propionate transport via diffusion | Propionate (n-C3:0) [extracellular space] ⇌ Propionate (n-C3:0) [periplasm] | several | - | WP_092064608.1 or WP_092065681.1 | -
L-Prolinylglycine transport via diffusion (extracellular to periplasm) | L-Prolinylglycine [extracellular space] ⇌ L-Prolinylglycine [periplasm] | several | - | - | -
Putrescine transport via diffusion (extracellular to periplasm) | Putrescine [extracellular space] ⇌ Putrescine [periplasm] | several | - | - | -
Pyruvate transport via diffusion (extracellular to periplasm) | Pyruvate [extracellular space] ⇌ Pyruvate [periplasm] | several | - | WP_092064608.1 or WP_092065681.1 | -
Ribose transport via diffusion (extracellular to periplasm) | D-Ribose [extracellular space] ⇌ D-Ribose [periplasm] | several | - | - | -
Sulfate transport via diffusion (extracellular to periplasm) | Sulfate [extracellular space] ⇌ Sulfate [periplasm] | several | - | WP_092064608.1 or WP_092065681.1 | -
Sucrose transport transport via diffusion (extracellular to periplasm) | Sucrose [extracellular space] ⇌ Sucrose [periplasm] | several | - | - | -
Taurine transport via diffusion (extracellular to periplasm) | Taurine [extracellular space] ⇌ Taurine [periplasm] | several | - | WP_092064608.1 or WP_092065681.1 | -
Tetrathionate transport via diffusion extracellular to periplasm | Tetrathionate [extracellular space] ⇌ Tetrathionate [periplasm] | several | - | WP_092066779.1 | -
Thiosulfate transport via diffusion (extracellular to periplasm) | Thiosulfate [extracellular space] ⇌ Thiosulfate [periplasm] | several | - | WP_092064608.1 or WP_092065681.1 | -
Urea transport via diffusion (extracellular to periplasm) | Urea [extracellular space] ⇌ Urea [periplasm] | several | - | - | -
L-valine transport via diffusion (extracellular to periplasm) | L-Valine [extracellular space] ⇌ L-Valine [periplasm] | several | - | WP_092064608.1 or WP_092065681.1 | -
L-xylulose transport via diffusion (extracellular to periplasm) | L-Xylulose [extracellular space] ⇌ L-Xylulose [periplasm] | several | - | - | -
Zinc (Zn+2) transport via diffusion (extracellular to periplasm) | Zinc [extracellular space] ⇌ Zinc [periplasm] | several | - | WP_092064608.1 or WP_092065681.1 | -

Genes: WP_092064608.1, WP_092065681.1, WP_092066779.1, WP_092066847.1, WP_092062613.1, WP_092065643.1